Errfi1
Organism: Mus musculus (translated from human by orthology)
Evidence: text mining, prediction, high-throughput screens or automatic expansion of pathway diagrams; not curated as such by hand
Identifier: Q99JZ7
Protein name: ERBB receptor feedback inhibitor 1

Text-mined or predicted regulation:
- Ctcf (Transcriptional repressor CTCF) regulates transcription of Errfi1 [PAZAR, DoRothEA confidence D; PMID 21795385]
- Dnmt1 (DNA (cytosine-5)-methyltransferase 1) induces transcription of Errfi1 [ExTRI; PMID 22701735]
- E2f1 (Transcription factor E2F1) regulates transcription of Errfi1 [PAZAR, DoRothEA confidence D; PMID 21310950]
- E2f4 (Transcription factor E2F4) regulates transcription of Errfi1 [PAZAR, DoRothEA confidence D; PMID 21247883]
- Gata2 (Endothelial transcription factor GATA-2) regulates transcription of Errfi1 [PAZAR, DoRothEA confidence D; PMID 21808000]
- Hnf4a (Hepatocyte nuclear factor 4-alpha) regulates transcription of Errfi1 [PAZAR, DoRothEA confidence D; PMID 21646355]
- Mitf (Microphthalmia-associated transcription factor) regulates transcription of Errfi1 [PAZAR, DoRothEA confidence D; PMID 21258399]
- Ncoa1 (Nuclear receptor coactivator 1) induces transcription of Errfi1 [ExTRI; PMID 19439667]
- Transcription factors without a cited paper, each regulates transcription of Errfi1: E2f6 [ENCODE-proximal]; Egr1, Esr1, Fos, Foxa1, Gata3, Stat1, Tfap2c [PAZAR, DoRothEA confidence D]; Etv4, Fosl1, Irf1, Jund, Mbd4, Mybl2, Nr1h2, Rfx5, Satb1, Smad3, Sox10, Zbtb33, Zc3h8 [ReMap, DoRothEA confidence D]; Klf6 [ARACNe-GTEx, ReMap, DoRothEA confidence C]
- Phosphorylation at Tyr394 by Egfr [REACH, RLIMS-P, Sparser; PMID 26280531, 28911855, 29574142]; Src [RLIMS-P; PMID 26280531]